Hormone signaling - Odocoileus virginianus (white-tailed deer)
KEGG pathway ovr04081
Organism: Odocoileus virginianus (white-tailed deer) (Eukaryotes > Animals > Mammals > Artiodactyla)
The steps and any description are KEGG's general ones. This genome's genes are matched to them by orthology.
Class: Environmental Information Processing > Signaling molecules and interaction

Interactions and regulation (reference wiring, genes placed by orthology):
  TRH activates TRHR/110149320 [TRHR].
  TRHR/110149320 [TRHR] activates GNA11 group (GNA11, GNB1, GNB2, GNB5, GNG3, GNG4, GNG5, GNG7, GNG8, GNG10, GNG11, GNG12, GNG13, GNGT1, GNGT2, 110145442 [GNAQ], 110146286 [GNG5]).
  GNA11 group activates PLCB2 group (PLCB2, PLCB1, PLCB3, PLCB4).
  NPPA activates NPR1 and NPR3.
  NPR1 activates 3',5'-Cyclic GMP.
  NPR3 activates GNAI1 group (GNAI1, GNAI2, GNAO1, GNB1, GNB2, GNB5, GNG3, GNG4, GNG5, GNG7, GNG8, GNG10, GNG11, GNG12, GNG13, GNGT1, GNGT2, 110146286 [GNG5]).
  GNAI1 group inhibits ADCY1 group (ADCY1, ADCY2, ADCY3, ADCY4, ADCY5, ADCY6, ADCY7, ADCY8, ADCY9).
  ADCY1 group activates 3',5'-Cyclic AMP.
  3',5'-Cyclic AMP activates PRKACB/PRKACA.
  Urodilatin activates NPR3 and NPR1.
  GHRH activates GHRHR.
  GHRHR activates GNAS group (GNAS, GNB1, GNB2, GNB5, GNG3, GNG4, GNG5, GNG7, GNG8, GNG10, GNG11, GNG12, GNG13, GNGT1, GNGT2, 110145035 [GNAS], 110146286 [GNG5]).
  GNAS group activates ADCY1 group.
  SST activates SSTR1 group (SSTR1, SSTR2, SSTR3, SSTR5).
  SSTR1 group activates GNAI1 group.
  GNRH1/110145856 [GNRH] activates GNRHR.
  GNRHR activates GNA11 group and GNAS group.
  UCN/UCN3 activates CRHR1/CRHR2.
  CRHR1/CRHR2 activates GNA11 group, GNAI1 group and GNAS group.
  NPPB activates NPR1 and NPR3.
  L-Noradrenaline/L-Adrenaline activates ADRA1A/ADRA1B/ADRA1D, ADRA2A/ADRA2B/ADRA2C and ADRB1/ADRB2/ADRB3.
  ADRB1/ADRB2/ADRB3 activates GNAS group and GNAI1 group.
  ADRA2A/ADRA2B/ADRA2C activates GNAI1 group.
  ADRA1A/ADRA1B/ADRA1D activates GNA11 group.
  NPR2 activates 3',5'-Cyclic GMP.
  HCRT activates HCRTR1/HCRTR2.
  HCRTR1/HCRTR2 activates GNA11 group and GNAS group.
  PRLH activates PRLHR.
  PRLHR activates GNA11 group and GNAI1 group.
  AGT activates AGTR1 and AGTR2.
  AGTR2 activates GNAI1 group.
  GNAI1 group activates NOS1.
  AGTR1 activates GNA11 group.
  HAMP inhibits SLC40A1.
  Dopamine activates DRD1/DRD5, DRD2/DRD4 and the complex of DRD1 + DRD2.
  DRD2/DRD4 activates GNAI1 group.
  DRD1/DRD5 activates GNAS group.
  DRD1 activates GNA11 group.
  DRD1 binds DRD2.
  OXT activates OXTR.
  OXTR activates GNA11 group.
  AVP activates AVPR1A/AVPR1B and AVPR2.
  AVPR2 activates GNA11 group.
  AVPR1A/AVPR1B activates GNAS group.
  MCHR1/MCHR2 activates GNA11 group and GNAI1 group.
  IGF1/IGF2 activates IGF1R.
  IGF1R activates IRS2/IRS4/110126493 [IRS3].
  IRS2/IRS4/110126493 [IRS3] activates PIK3CA group (PIK3CA, PIK3CD, PIK3R3, PIK3R2, PIK3R1).
  INS activates INSR.
  INSR activates IRS2/IRS4/110126493 [IRS3].
  GCGR activates GNAS group and GNA11 group.
  PDYN activates OPRD1 group (OPRD1, OPRK1, OPRM1, OPRL1).
  OPRD1 group activates GNA11 group and GNAI1 group.
  TSHB/CGA activates TSHR.
  TSHR activates GNAS group and GNA11 group.
  GH1 activates GHR.
  GHR activates JAK2.
  JAK2 activates STAT5A/110133808 [STAT5B].
  beta-Endorphin activates OPRD1 group.
  IAPP activates CALCR.
  CALCR activates GNAS group.
  EPOR activates JAK2.
  GHSR activates GNAS group and GNA11 group.
  CGA activates FSHR.
  FSHR activates GNAS group.
  3',5'-Cyclic AMP activates RAPGEF3/RAPGEF4.
  LHB/CGA activates LHCGR.
  LHCGR activates GNAS group and GNA11 group.
  alpha-Melanotropin/beta-Melanotropin/gamma-Melanotropin activates MC2R/MC3R/MC4R.
  MC2R/MC3R/MC4R activates GNAS group, GNAI1 group and GNA11 group.
  Corticotropin activates MC2R/MC3R/MC4R.
  GAST activates CCKBR.
  CCKBR activates GNA11 group and GNA12 group (GNA12, GNA13, GNB1, GNB2, GNB5, GNG3, GNG4, GNG5, GNG7, GNG8, GNG10, GNG11, GNG12, GNG13, GNGT1, GNGT2, 110146286 [GNG5]).
  GNA12 group activates RHOA.
  GUCA2A/GUCA2B activates GUCY2C.
  GUCY2C activates 3',5'-Cyclic GMP.
  CCK activates CCKAR/CCKBR.
  CCKAR/CCKBR activates GNA11 group and GNA12 group.
  GIP activates GIPR.
  GIPR activates GNAS group.
  110151586 [PRL]/110151588 [PRL] activates PRLR.
  PRLR activates JAK2.
  JAK2 activates STAT3/STAT5A/110133808 [STAT5B].
  Triiodothyronine activates THRA/THRB.
  VIP activates VIPR1.
  VIPR1 activates GNAS group, GNAI1 group and GNA11 group.
  Glucagon-like peptide 1 activates GLP1R.
  GLP1R activates GNAS group and GNA11 group.
  110124729 [CALC]/110141759 [CALC] activates CALCR.
  CALCR activates GNAI1 group and GNA11 group.
  Triiodothyronine activates ITGAV/ITGB3.
  ITGAV/ITGB3 activates PLCB2 group and SRC.
  Thyroxine activates ITGAV/ITGB3.
  Calcitonin gene-related peptide 1/Calcitonin gene-related peptide 2 activates CALCR.
  MLN activates MLNR.
  AMH activates AMHR2.
  AMHR2 activates SMAD1/SMAD5/SMAD9.
  AMHR2 binds BMPR1A/BMPR1B.
  SMAD1/SMAD5/SMAD9 activates SMAD4.
  Estradiol-17beta activates ESR1/ESR2 and GPER1.
  GPER1 activates GNAS group.
  ESR1/ESR2 activates SRC.
  SRC activates PIK3CA group.
  PTH activates PTH1R.
  PTH1R activates GNA11 group and GNAS group.
  ADIPOQ activates ADIPOR2/ADIPOR1.
  ADIPOR2/ADIPOR1 activates APPL1.
  APPL1 activates STK11.
  LEP activates LEPR.
  LEPR activates JAK2.
  THPO activates MPL.
  MPL activates JAK2.

Genes:
  PIK3CA (110128409): phosphatidylinositol-4,5-bisphosphate 3-kinase catalytic subunit alpha/beta/delta [K00922; EC 2.7.1.153]
  PIK3CD (110133401): phosphatidylinositol-4,5-bisphosphate 3-kinase catalytic subunit alpha/beta/delta [K00922; EC 2.7.1.153]
  DIO1 (110123449): type I thyroxine 5'-deiodinase [K01562; EC 1.21.99.4]
  PIK3R3 (110127085): phosphoinositide-3-kinase regulatory subunit alpha/beta/delta [K02649]
  PIK3R2 (110131686): phosphoinositide-3-kinase regulatory subunit alpha/beta/delta [K02649]
  PIK3R1 (110151992): phosphoinositide-3-kinase regulatory subunit alpha/beta/delta [K02649]
  ADRA1A (110122279): adrenergic receptor alpha-1A [K04135]
  ADRA1B (110143651): adrenergic receptor alpha-1B [K04136]
  ADRA1D (110127049): adrenergic receptor alpha-1D [K04137]
  ADRA2A (110145222): adrenergic receptor alpha-2A [K04138]
  ADRA2B (110135407): adrenergic receptor alpha-2B [K04139]
  ADRA2C (139033423): adrenergic receptor alpha-2C [K04140]
  ADRB1 (110130442): adrenergic receptor beta-1 [K04141]
  ADRB2 (110143953): adrenergic receptor beta-2 [K04142]
  ADRB3 (110126564): adrenergic receptor beta-3 [K04143]
  DRD1 (110152599): dopamine receptor D1 [K04144]
  DRD2 (110149473): dopamine receptor D2 [K04145]
  DRD4 (110149587): dopamine receptor D4 [K04147]
  AGTR1 (110136810): angiotensin II receptor type 1 [K04166]
  AGTR2 (110144520): angiotensin II receptor type 2 [K04167]
  CCKAR (110139618): cholecystokinin A receptor [K04194]
  CCKBR (110144727): cholecystokinin B receptor [K04195]
  MC2R (110150668): melanocortin 2 receptor [K04200]
  MC3R (110145012): melanocortin 3 receptor [K04201]
  MC4R (110142105): melanocortin 4 receptor [K04202]
  OPRD1 (110121947): delta-type opioid receptor [K04213]
  OPRK1 (110151267): kappa-type opioid receptor [K04214]
  OPRM1 (110127452): mu-type opioid receptor [K04215]
  OPRL1 (110125982): nociceptin receptor [K04216]
  SSTR1 (110152782): somatostatin receptor 1 [K04217]
  SSTR2 (110148921): somatostatin receptor 2 [K04218]
  SSTR3 (110128776): somatostatin receptor 3 [K04219]
  SSTR5 (110132895): somatostatin receptor 5 [K04221]
  AVPR1A (110121974): arginine vasopressin receptor 1A [K04226]
  AVPR1B (110134573): arginine vasopressin receptor 1B [K04227]
  AVPR2 (110136261): arginine vasopressin receptor 2 [K04228]
  OXTR (110143462): oxytocin receptor [K04229]
  HCRTR1 (110130644): hypocretin (orexin) receptor 1 [K04238]
  HCRTR2 (110127856): hypocretin (orexin) receptor 2 [K04239]
  GPER1 (110130406): G-protein coupled estrogen receptor 1 [K04246]
  FSHR (110134737): follicle stimulating hormone receptor [K04247]
  LHCGR (110137620): lutropin-choriogonadotropic hormone receptor [K04248]
  TSHR (110132025): thyrotropin receptor [K04249]
  GNRHR (110150965): gonadotropin-releasing hormone receptor [K04280]
  TRHR (110126616): thyrotropin-releasing hormone receptor [K04282]
  110149320: thyrotropin-releasing hormone receptor [K04282]
  GHSR (110128705): growth hormone secretagogue receptor [K04284]
  PRLHR (110122071): prolactin releasing hormone receptor [K04314]
  MCHR1 (110126961): melanin-concentrating hormone receptor 1 [K04320]
  PRKACB (110135917): protein kinase A [K04345; EC 2.7.11.11]
  PRKACA (110152813): protein kinase A [K04345; EC 2.7.11.11]
  GNA12 (110146713): guanine nucleotide-binding protein subunit alpha-12 [K04346]
  GNG12 (110138823): guanine nucleotide-binding protein G(I)/G(S)/G(O) subunit gamma-12 [K04347]
  RAPGEF4 (110138892): Rap guanine nucleotide exchange factor 4 [K04351]
  JAK2 (110146883): Janus kinase 2 [K04447; EC 2.7.10.2]
  SMAD4 (110122209): mothers against decapentaplegic homolog 4 [K04501]
  RHOA (110152257): Ras homolog gene family, member A [K04513]
  INS (139029588): insulin [K04526]
  INSR (110135611): (RefSeq) insulin receptor isoform X1 [K04527; EC 2.7.10.1]
  GNAO1 (110136824): guanine nucleotide-binding protein G(o) subunit alpha [K04534]
  GNB1 (110125018): guanine nucleotide-binding protein G(I)/G(S)/G(T) subunit beta-1 [K04536]
  GNB2 (110126307): guanine nucleotide-binding protein G(I)/G(S)/G(T) subunit beta-2 [K04537]
  GNB5 (110152944): guanine nucleotide-binding protein subunit beta-5 [K04539]
  GNG3 (110140895): guanine nucleotide-binding protein G(I)/G(S)/G(O) subunit gamma-3 [K04540]
  GNG4 (110124137): guanine nucleotide-binding protein G(I)/G(S)/G(O) subunit gamma-4 [K04541]
  GNG5 (110135925): guanine nucleotide-binding protein G(I)/G(S)/G(O) subunit gamma-5 [K04542]
  110146286: guanine nucleotide-binding protein G(I)/G(S)/G(O) subunit gamma-5 [K04542]
  GNG7 (110138379): guanine nucleotide-binding protein G(I)/G(S)/G(O) subunit gamma-7 [K04543]
  GNG8 (110139875): guanine nucleotide-binding protein G(I)/G(S)/G(O) subunit gamma-8 [K04544]
  GNG10 (110138535): guanine nucleotide-binding protein G(I)/G(S)/G(O) subunit gamma-10 [K04545]
  GNG11 (110150714): guanine nucleotide-binding protein G(I)/G(S)/G(O) subunit gamma-11 [K04546]
  GNG13 (110132892): guanine nucleotide-binding protein G(I)/G(S)/G(O) subunit gamma-13 [K04547]
  GNGT1 (110150724): guanine nucleotide-binding protein G(T) subunit gamma-T1 [K04548]
  GNGT2 (110123367): guanine nucleotide-binding protein G(I)/G(S)/G(O) subunit gamma-T2 [K04549]
  CALCR (110138398): calcitonin receptor [K04576]
  CRHR1 (110129538): corticotropin releasing hormone receptor 1 [K04578]
  CRHR2 (110136671): corticotropin releasing hormone receptor 2 [K04579]
  GIPR (110139883): gastric inhibitory polypeptide receptor [K04580]
  GLP1R (110123716): glucagon-like peptide 1 receptor [K04581]
  GCGR (110145855): glucagon receptor [K04583]
  GHRHR (110142471): growth hormone releasing hormone receptor [K04584]
  PTH1R (110152312): parathyroid hormone receptor 1 [K04585]
  VIPR1 (110124080): vasoactive intestinal peptide receptor 1 [K04589]
  GNAI1 (110130738): guanine nucleotide-binding protein G(i) subunit alpha [K04630]
  GNAI2 (110152227): guanine nucleotide-binding protein G(i) subunit alpha [K04630]
  GNAS (110145034): guanine nucleotide-binding protein G(s) subunit alpha [K04632]
  110145035: guanine nucleotide-binding protein G(s) subunit alpha [K04632]
  110145442: guanine nucleotide-binding protein G(q) subunit alpha [K04634]
  GNA11 (110138312): guanine nucleotide-binding protein subunit alpha-11 [K04635]
  GNA13 (110126165): guanine nucleotide-binding protein subunit alpha-13 [K04639]
  AMH (110145568): anti-mullerian hormone [K04665]
  AMHR2 (110138180): anti-mullerian hormone receptor type-2 [K04672; EC 2.7.11.30]
  BMPR1A (110151640): (RefSeq) bone morphogenetic protein receptor type-1A [K04673; EC 2.7.11.30]
  SMAD1 (110148613): mothers against decapentaplegic homolog 1 [K04676]
  STAT3 (110133809): signal transducer and activator of transcription 3 [K04692]
  MCHR2 (110140175): melanin-concentrating hormone receptor 2 [K05054]
  LEPR (110127499): (RefSeq) leptin receptor isoform X3 [K05062]
  EPOR (110137721): erythropoietin receptor [K05079]
  GHR (110133978): growth hormone receptor [K05080]
  PRLR (110136058): prolactin receptor [K05081]
  MPL (110151392): (RefSeq) thrombopoietin receptor [K05082]
  IGF1R (110148753): (RefSeq) insulin-like growth factor 1 receptor [K05087; EC 2.7.10.1]
  CCK (110124084): cholecystokinin [K05226]
  POMC (110122892): proopiomelanocortin [K05228]
  SST (110122547): somatostatin [K05237]
  AVP (110130714): arginine vasopressin [K05242]
  OXT (110145819): oxytocin-neurophysin 1 [K05243]
  HCRT (110133850): hypocretin (orexin) neuropeptide [K05246]
  TSHB (110124968): thyrotropin subunit beta [K05251]
  GNRH1 (110125597): gonadotropin-releasing hormone [K05252]
  110145856: gonadotropin-releasing hormone [K05252]
  TRH (110124178): thyrotropin-releasing hormone [K05253]
  UCN3 (110128399): urocortin 2/3 [K05257]
  GIP (110123358): gastric inhibitory polypeptide [K05258]
  GHRH (110136422): growth hormone-releasing hormone [K05260]
  PTH (110124489): parathyroid hormone [K05261]
  VIP (110125784): vasoactive intestinal peptide [K05264]
  MLN (139031499): motilin [K05265]
  MLNR (110144120): motilin receptor [K05266]
  PRLH (110121622): prolactin-releasing peptide [K05269]
  LEP (110151496): leptin [K05424]
  GH1 (110125915): growth hormone [K05438]
  110151586: placental prolactin-related protein 3-like [K05439]
  110151588: placental prolactin-related protein 3-like [K05439]
  IGF1 (110129456): insulin-like growth factor 1 [K05459]
  THRA (110135175): thyroid hormone receptor alpha [K05547]
  SRC (110136408): tyrosine-protein kinase Src [K05704; EC 2.7.10.2]
  DRD5 (110147279): dopamine receptor D5 [K05840]
  PLCB2 (110124038): phosphatidylinositol phospholipase C, beta [K05858; EC 3.1.4.11]
  PLCB1 (110140950): phosphatidylinositol phospholipase C, beta [K05858; EC 3.1.4.11]
  PLCB3 (110143609): phosphatidylinositol phospholipase C, beta [K05858; EC 3.1.4.11]
  PLCB4 (110145719): phosphatidylinositol phospholipase C, beta [K05858; EC 3.1.4.11]
  ITGAV (110149467): (RefSeq) integrin alpha-V isoform X1 [K06487]
  ITGB3 (110131336): (RefSeq) integrin beta-3 isoform X1 [K06493]
  THPO (110128918): thrombopoietin [K06854]
  IRS2 (110140062): insulin receptor substrate 2 [K07187]
  ADIPOQ (110152125): adiponectin [K07296]
  ADIPOR2 (110141910): adiponectin receptor [K07297]
  ADIPOR1 (110143985): adiponectin receptor [K07297]
  STK11 (110135335): serine/threonine-protein kinase 11 [K07298; EC 2.7.11.1]
  RAPGEF3 (110134617): Rap guanine nucleotide exchange factor 3 [K08014]
  IAPP (110122118): islet amyloid polypeptide [K08039]
  ADCY1 (110151950): adenylate cyclase 1 [K08041; EC 4.6.1.1]
  ADCY2 (110132453): adenylate cyclase 2 [K08042; EC 4.6.1.1]
  ADCY3 (110122844): adenylate cyclase 3 [K08043; EC 4.6.1.1]
  ADCY4 (110129558): adenylate cyclase 4 [K08044; EC 4.6.1.1]
  ADCY5 (110142129): adenylate cyclase 5 [K08045; EC 4.6.1.1]
  ADCY6 (110133181): adenylate cyclase 6 [K08046; EC 4.6.1.1]
  ADCY7 (110150599): adenylate cyclase 7 [K08047; EC 4.6.1.1]
  ADCY8 (110125904): adenylate cyclase 8 [K08048; EC 4.6.1.1]
  ADCY9 (110151852): adenylate cyclase 9 [K08049; EC 4.6.1.1]
  SLC16A10 (110135372): MFS transporter, MCT family, solute carrier family 16 (monocarboxylic acid transporters), member 10 [K08187]
  THRB (110137986): thyroid hormone receptor beta [K08362]
  LHB (110132317): lutropin subunit beta [K08521]
  CGA (110128372): glycoprotein hormones alpha chain [K08522]
  ESR1 (110127060): estrogen receptor alpha [K08550]
  ESR2 (110151054): estrogen receptor beta [K08551]
  APPL1 (110134976): DCC-interacting protein 13 alpha [K08733]
  SLCO1C1 (110122112): solute carrier organic anion transporter family, member 1C [K08747]
  AGT (110122350): angiotensinogen [K09821]
  STAT5A (110133807): signal transducer and activator of transcription 5A [K11223]
  110133808: signal transducer and activator of transcription 5B [K11224]
  GUCY2C (110148673): heat-stable enterotoxin receptor [K12320; EC 4.6.1.2]
  NPR1 (110135662): atrial natriuretic peptide receptor 1 [K12323; EC 4.6.1.2]
  NPR2 (110129194): atrial natriuretic peptide receptor 2 [K12324; EC 4.6.1.2]
  NPR3 (110146679): atrial natriuretic peptide clearance receptor [K12325]
  110124729: LOW QUALITY PROTEIN: calcitonin receptor-stimulating peptide 2-like [K12332]
  110141759: calcitonin receptor-stimulating peptide 2-like [K12332]
  NPPA (110142780): natriuretic peptide A [K12334]
  NPPB (110142860): natriuretic peptide B [K12335]
  NOS1 (110128190): nitric-oxide synthase, brain [K13240; EC 1.14.13.39]
  BMPR1B (110137513): (RefSeq) bone morphogenetic protein receptor type-1B isoform X1 [K13578; EC 2.7.11.30]
  GAST (110133848): gastrin [K13768]
  IGF2 (110130983): insulin-like growth factor 2 [K13769]
  SLC40A1 (110151645): solute carrier family 40 (iron-regulated transporter), member 1 [K14685]
  HEPHL1 (110139154): hephaestin [K14735; EC 1.16.3.1]
  HEPH (110148107): hephaestin [K14735; EC 1.16.3.1]
  PDYN (110145849): proenkephalin B (prodynorphin) [K15840]
  SMAD5 (110126073): mothers against decapentaplegic homolog 5 [K16790]
  SMAD9 (110136220): mothers against decapentaplegic homolog 9 [K16791]
  110126493: insulin receptor substrate 3 [K17445]
  IRS4 (110140103): insulin receptor substrate 4 [K17446]
  DIO2 (110152529): type II thyroxine 5'-deiodinase [K17904; EC 1.21.99.4]
  HAMP (110123655): hepcidin [K23106]
  UCN (110132727): urocortin [K23142]
  GUCA2A (110151352): guanylate cyclase activator 2 [K25556]
  GUCA2B (110151375): guanylate cyclase activator 2 [K25556]
